7-cyano-7-deazaguanine biosynthesis in Rhizomicrobium palustre

Class: Purine metabolism. Proteins placed by automatic annotation (unreviewed entries).

Member: 6-carboxytetrahydropterin synthase (EC 4.1.2.50). Genes: FHS83_002243 (A0A846N0A9)
  7,8-dihydroneopterin 3'-triphosphate + H2O = 6-carboxy-5,6,7,8-tetrahydropterin + triphosphate + acetaldehyde + 2 H(+) [RHEA:27966]
Member: 7-carboxy-7-deazaguanine synthase (EC 4.3.99.3). Genes: queE (FHS83_003444, A0A846N314)
  6-carboxy-5,6,7,8-tetrahydropterin + H(+) = 7-carboxy-7-carbaguanine + NH4(+) [RHEA:27974]
Member: 7-cyano-7-deazaguanine synthase (EC 6.3.4.20). Genes: queC (FHS83_003445, A0A846N4X1)
  7-carboxy-7-carbaguanine + NH4(+) + 2 ATP = 7-cyano-7-carbaguanine + 2 AMP + 2 diphosphate + 2 H(+) [RHEA:27982]
